23S rRNA modification in Chenggangzhangella methanolivorans CHL1

Genome GCF_019797865.1 (Alphaproteobacteria); 5 of 12 orthologous groups present.

- RlmE, 23S rRNA U2552 (ribose-2'-O)-methylase RlmE/FtsJ (COG0293; EC 2.1.1.166): K6K41_RS24950 (WP_261405833.1, 221 aa)
- RlmH, 23S rRNA pseudoU1915 N3-methylase RlmH (COG1576; EC 2.1.1.177): K6K41_RS19675 (WP_261405793.1, 176 aa)
- RlmJ, 23S rRNA A2030 N6-methylase RlmJ (COG2961; EC 2.1.1.266): K6K41_RS21975 (WP_261402274.1, 277 aa)
- RlmN, 23S rRNA A2503 and tRNA A37 adenine C2-methylase RlmN (COG0820; EC 2.1.1.192): K6K41_RS16160 (WP_261405759.1, 374 aa)
- RluA, 23S rRNA- or tRNA-specific pseudouridine synthase RluA (COG0564; EC 5.4.99.28;EC 5.4.99.29): K6K41_RS15755 (WP_261401309.1, 333 aa)
Not found in this genome: RlmF (COG3129), RlmK (COG1092), RlmL (COG0116), RlmM (COG2933), RlhA (COG0826), MrnC (COG1939), YhaM (COG3481)
